RNA polymerase - Rhodococcus globerulus
KEGG pathway rgo03020
Organism: Rhodococcus globerulus (Prokaryotes > Bacteria > Actinomycetota > Rhodococcus)
The steps and any description are KEGG's general ones. This genome's genes are matched to them by orthology.
Class: Genetic Information Processing > Transcription

Genes:
* rpoB (KYT97_09925): DNA-directed RNA polymerase subunit beta [K03043; EC 2.7.7.6]
* KYT97_09920: DNA-directed RNA polymerase subunit beta' [K03046; EC 2.7.7.6]
* KYT97_09165: DNA-directed RNA polymerase subunit alpha [K03040; EC 2.7.7.6]
* rpoZ (KYT97_03165): DNA-directed RNA polymerase subunit omega [K03060; EC 2.7.7.6]
